# Protein biosynthesis > ribosome biogenesis > rRNA biosynthesis > post-transcriptional rRNA modification > pseudouridylation > rRNA pseudouridine synthase (RsuA)

Organism: Triticum turgidum
Source: MapMan bin assignment (PLAZA 5.0)

Genes assigned to this bin (2):
- TRITD4Av1G012630
- TRITD4Bv1G160600

Identifier: 17.1.1.2.2.2
Parent bin: Protein biosynthesis > ribosome biogenesis > rRNA biosynthesis > post-transcriptional rRNA modification > pseudouridylation
